Pathway: Vancomycin resistance - Clostridium argentinense
KEGG pathway carg01502
Organism: Clostridium argentinense (Prokaryotes > Bacteria > Clostridia > Clostridium)
Projected from a reference pathway through KEGG orthologs, so not all of it need apply to this organism.
Class: Human Diseases > Drug resistance: antimicrobial

## Interactions and regulation (reference wiring, genes placed by orthology)
  Vancomycin is linked to RSJ17_02905 [vanSB] (relation type not given).

## Genes
  RSJ17_02905: two-component sensor histidine kinase [K18345; EC 2.7.13.3]
  RSJ17_20560: D-Ala-D-Ala dipeptidase VanX [K08641; EC 3.4.13.22]
  RSJ17_02385: D-alanine--D-alanine ligase [K01921; EC 6.3.2.4]
  RSJ17_21270: D-alanine--D-alanine ligase A [K01921; EC 6.3.2.4]
  RSJ17_05565: alanine racemase [K01775; EC 5.1.1.1]
  RSJ17_06625: alanine racemase [K01775; EC 5.1.1.1]
  RSJ17_20570: D-lactate dehydrogenase VanH [K18347; EC 1.1.1.-]
  RSJ17_20565: D-alanine--(R)-lactate ligase VanF [K15739; EC 6.1.2.1]
  RSJ17_12575: UDP-N-acetylmuramoyl-tripeptide--D-alanyl-D-alanine ligase [K01929; EC 6.3.2.10]
  RSJ17_12570: phospho-N-acetylmuramoyl-pentapeptide-transferase [K01000; EC 2.7.8.13]
  RSJ17_13015: undecaprenyldiphospho-muramoylpentapeptide beta-N-acetylglucosaminyltransferase [K02563; EC 2.4.1.227]
  vanB (RSJ17_11295): D-alanine--(R)-lactate ligase [K18856; EC 6.3.2.35]
  RSJ17_04810: hypothetical protein [K07260; EC 3.4.17.14]
  RSJ17_18155: D-Ala-D-Ala carboxypeptidase VanY [K07260; EC 3.4.17.14]
  RSJ17_20555: VanY-A/VanY-F/VanY-M family D-Ala-D-Ala carboxypeptidase [K07260; EC 3.4.17.14]
